Molybdopterin biosynthesis in Haladaptatus litoreus

Class: Cofactor biosynthesis. Proteins placed by automatic annotation (unreviewed entries).

Member: GTP 3',8-cyclase (EC 4.1.99.22). Genes: moaA (SAMN05421858_1047, A0A1N6X9T6)
  GTP + AH2 + S-adenosyl-L-methionine = (8S)-3',8-cyclo-7,8-dihydroguanosine 5'-triphosphate + 5'-deoxyadenosine + L-methionine + A + H(+) [RHEA:49576]
Member: cyclic pyranopterin monophosphate synthase (EC 4.6.1.17). Genes: moaC (SAMN05421858_1590, A0A1N6YJB4)
  (8S)-3',8-cyclo-7,8-dihydroguanosine 5'-triphosphate = cyclic pyranopterin phosphate + diphosphate [RHEA:49580]
Other members. Genes: SAMN05421858_2005 (A0A1N6ZF78), SAMN05421858_2004 (A0A1N6ZFC9)
